IMP biosynthesis via de novo pathway in Limimonas halophila

Class: Purine metabolism. Proteins placed by automatic annotation (unreviewed entries).

Sub-pathway: IMP from 5-formamido-1-(5-phospho-D-ribosyl)imidazole-4-carboxamide
Step 1 of 1: IMP cyclohydrolase (EC 3.5.4.10); phosphoribosylaminoimidazolecarboxamide formyltransferase (EC 2.1.2.3). Genes: purH (SAMN05216241_10724, A0A1G7SKV1)
  IMP + H2O = 5-formamido-1-(5-phospho-D-ribosyl)imidazole-4-carboxamide [RHEA:18445]
  (6R)-10-formyltetrahydrofolate + 5-amino-1-(5-phospho-beta-D-ribosyl)imidazole-4-carboxamide = 5-formamido-1-(5-phospho-D-ribosyl)imidazole-4-carboxamide + (6S)-5,6,7,8-tetrahydrofolate [RHEA:22192]

Sub-pathway: N(1)-(5-phospho-D-ribosyl)glycinamide from 5-phospho-alpha-D-ribose 1-diphosphate
Step 1 of 2: amidophosphoribosyltransferase (EC 2.4.2.14). Genes: purF (SAMN05216241_101576, A0A1G7MDW6)
  5-phospho-beta-D-ribosylamine + L-glutamate + diphosphate = 5-phospho-alpha-D-ribose 1-diphosphate + L-glutamine + H2O [RHEA:14905]
Step 2 of 2: phosphoribosylamine--glycine ligase (EC 6.3.4.13). Genes: purD (SAMN05216241_11610, A0A1G7UQT6)
  5-phospho-beta-D-ribosylamine + glycine + ATP = N(1)-(5-phospho-beta-D-ribosyl)glycinamide + ADP + phosphate + H(+) [RHEA:17453]

Sub-pathway: N(2)-formyl-N(1)-(5-phospho-D-ribosyl)glycinamide from N(1)-(5-phospho-D-ribosyl)glycinamide (10-formyl THF route)
Step 1 of 1: phosphoribosylglycinamide formyltransferase 1 (EC 2.1.2.2). Genes: purN (SAMN05216241_102475, A0A1G7PAM6)
  N(1)-(5-phospho-beta-D-ribosyl)glycinamide + (6R)-10-formyltetrahydrofolate = N(2)-formyl-N(1)-(5-phospho-beta-D-ribosyl)glycinamide + (6S)-5,6,7,8-tetrahydrofolate + H(+) [RHEA:15053]

Sub-pathway: 5-amino-1-(5-phospho-D-ribosyl)imidazole from N(2)-formyl-N(1)-(5-phospho-D-ribosyl)glycinamide
Step 1 of 2: phosphoribosylformylglycinamidine synthase (EC 6.3.5.3). Genes: purL (SAMN05216241_104144, A0A1G7QTX3), purS (SAMN05216241_104146, A0A1G7QWH1)
  N(2)-formyl-N(1)-(5-phospho-beta-D-ribosyl)glycinamide + L-glutamine + ATP + H2O = 2-formamido-N(1)-(5-O-phospho-beta-D-ribosyl)acetamidine + L-glutamate + ADP + phosphate + H(+) [RHEA:17129]
Step 1 of 2: phosphoribosylformylglycinamidine synthase (EC 6.3.5.3); glutaminase (EC 3.5.1.2). Genes: purQ (SAMN05216241_104145, A0A1G7QTZ9)
  N(2)-formyl-N(1)-(5-phospho-beta-D-ribosyl)glycinamide + L-glutamine + ATP + H2O = 2-formamido-N(1)-(5-O-phospho-beta-D-ribosyl)acetamidine + L-glutamate + ADP + phosphate + H(+) [RHEA:17129]
  L-glutamine + H2O = L-glutamate + NH4(+) [RHEA:15889]
Step 2 of 2: phosphoribosylformylglycinamidine cyclo-ligase (EC 6.3.3.1). Genes: purM (SAMN05216241_102474, A0A1G7P8J9)
  2-formamido-N(1)-(5-O-phospho-beta-D-ribosyl)acetamidine + ATP = 5-amino-1-(5-phospho-beta-D-ribosyl)imidazole + ADP + phosphate + H(+) [RHEA:23032]

Sub-pathway: 5-amino-1-(5-phospho-D-ribosyl)imidazole-4-carboxylate from 5-amino-1-(5-phospho-D-ribosyl)imidazole (N5-CAIR route)
Step 1 of 2: 5-(carboxyamino)imidazole ribonucleotide synthase (EC 6.3.4.18). Genes: purK (SAMN05216241_101340, A0A1G7LQI2)
  5-amino-1-(5-phospho-beta-D-ribosyl)imidazole + hydrogencarbonate + ATP = 5-carboxyamino-1-(5-phospho-D-ribosyl)imidazole + ADP + phosphate + 2 H(+) [RHEA:19317]
Step 2 of 2: 5-(carboxyamino)imidazole ribonucleotide mutase (EC 5.4.99.18). Genes: purE (SAMN05216241_101341, A0A1G7LS72)
  5-carboxyamino-1-(5-phospho-D-ribosyl)imidazole + H(+) = 5-amino-1-(5-phospho-D-ribosyl)imidazole-4-carboxylate [RHEA:13193]

Sub-pathway: 5-amino-1-(5-phospho-D-ribosyl)imidazole-4-carboxamide from 5-amino-1-(5-phospho-D-ribosyl)imidazole-4-carboxylate
Step 1 of 2: phosphoribosylaminoimidazolesuccinocarboxamide synthase (EC 6.3.2.6). Genes: purC (SAMN05216241_1241, A0A1G7VAX8)
  5-amino-1-(5-phospho-D-ribosyl)imidazole-4-carboxylate + L-aspartate + ATP = (2S)-2-[5-amino-1-(5-phospho-beta-D-ribosyl)imidazole-4-carboxamido]succinate + ADP + phosphate + 2 H(+) [RHEA:22628]
Step 2 of 2: adenylosuccinate lyase (EC 4.3.2.2). Genes: SAMN05216241_10551 (A0A1G7RA80)
  (2S)-2-[5-amino-1-(5-phospho-beta-D-ribosyl)imidazole-4-carboxamido]succinate = 5-amino-1-(5-phospho-beta-D-ribosyl)imidazole-4-carboxamide + fumarate [RHEA:23920]
  N(6)-(1,2-dicarboxyethyl)-AMP = fumarate + AMP [RHEA:16853]
